DTTP biosynthesis in Aspergillus wentii DTO 134E9

Class: Pyrimidine metabolism. Proteins placed by automatic annotation (unreviewed entries).

Member: thymidylate synthase (EC 2.1.1.45). Genes: ASPWEDRAFT_611312 (A0A1L9RE35)
  dUMP + (6R)-5,10-methylene-5,6,7,8-tetrahydrofolate = 7,8-dihydrofolate + dTMP [RHEA:12104]
